# Carbapenem biosynthesis - Erwinia billingiae
KEGG pathway ebi00332
Organism: Erwinia billingiae (Prokaryotes > Bacteria > Enterobacteria > Erwinia)
Genes are placed on KEGG's reference pathway by orthology. The organism may not use every step.
Class: Metabolism > Biosynthesis of other secondary metabolites

Reactions:
  L-Glutamate => L-Glutamyl 5-phosphate. ATP + L-Glutamate <=> ADP + L-Glutamyl 5-phosphate (R00239, EC 2.7.2.11). Catalysed by glutamate 5-kinase: proB (EbC_08860).
  L-Glutamyl 5-phosphate => L-Glutamate 5-semialdehyde. L-Glutamate 5-semialdehyde + Orthophosphate + NADP+ <=> L-Glutamyl 5-phosphate + NADPH + H+ (R03313, EC 1.2.1.41). Catalysed by glutamate-5-semialdehyde dehydrogenase: proA (EbC_08870).
